Clusters of the STRING functional association network
Organism: Oryza barthii
Each line gives the genes, then the name.

A0A0D3EVU0, A0A0D3EXS7, A0A0D3EY62, A0A0D3F6C9, A0A0D3FA00, A0A0D3FHP4, A0A0D3FI85, A0A0D3FJ77, A0A0D3FJ80, A0A0D3FN86, A0A0D3FPN4, A0A0D3G2U6, A0A0D3GF17, A0A0D3GGC4, A0A0D3GHH6, A0A0D3GI27, A0A0D3GI29, A0A0D3GQJ1, A0A0D3GT30, A0A0D3H607, A0A0D3HHE8, A0A0D3HL26, A0A0D3HQM3, A0A0D3HTR7, A0A0D3HTS1 -> Mixed, incl. GPN-loop GTPase, and Prefoldin
A0A0D3EVU0, A0A0D3EXS7, A0A0D3EY62, A0A0D3F6C9, A0A0D3FHP4, A0A0D3FI85, A0A0D3FJ77, A0A0D3FJ80, A0A0D3FN86, A0A0D3FPN4, A0A0D3G2U6, A0A0D3GGC4, A0A0D3GI27, A0A0D3GI29, A0A0D3GQJ1, A0A0D3GT30, A0A0D3H607, A0A0D3HL26, A0A0D3HTR7, A0A0D3HTS1 -> Mixed, incl. GPN-loop GTPase, and Prefoldin
A0A0D3EXS7, A0A0D3F6C9, A0A0D3FHP4, A0A0D3FI85, A0A0D3FJ77, A0A0D3FJ80, A0A0D3FN86, A0A0D3FPN4, A0A0D3GGC4, A0A0D3GI27, A0A0D3GI29, A0A0D3H607, A0A0D3HL26, A0A0D3HTR7, A0A0D3HTS1 -> Mixed, incl. GPN-loop GTPase, and Methyltransferase Ppm1/Ppm2/Tcmp
A0A0D3F6C9, A0A0D3FHP4, A0A0D3FI85, A0A0D3FJ77, A0A0D3FN86, A0A0D3FPN4, A0A0D3GI27, A0A0D3GI29, A0A0D3HL26, A0A0D3HTR7 -> Mixed, incl. GPN-loop GTPase, and Methyltransferase Ppm1/Ppm2/Tcmp
A0A0D3F6C9, A0A0D3FHP4, A0A0D3GI27, A0A0D3GI29, A0A0D3HTR7 -> GPN-loop GTPase, and Nucleotidyltransferase activity
A0A0D3EVU0, A0A0D3EY62, A0A0D3G2U6, A0A0D3GQJ1, A0A0D3GT30 -> Prefoldin subunit, and Tetratricopeptide repeat
A0A0D3EJY0, A0A0D3EQ27, A0A0D3ER77, A0A0D3ERP3, A0A0D3ERP4, A0A0D3ERP7, A0A0D3ESD7, A0A0D3F3K0, A0A0D3F5Z5, A0A0D3FJN7, A0A0D3FN32, A0A0D3FN68, A0A0D3FRX4, A0A0D3FVM3, A0A0D3G1U6, A0A0D3G6G1, A0A0D3G859, A0A0D3GCL6, A0A0D3GDP4, A0A0D3GIL0, A0A0D3GM31, A0A0D3GRH2, A0A0D3GTH1, A0A0D3H0D5, A0A0D3H0D6, A0A0D3H190, A0A0D3H192, A0A0D3H298, A0A0D3H7M5, A0A0D3H7U2, A0A0D3HDE3, A0A0D3HIC6, A0A0D3HRK0, A0A0D3HTQ1 -> Carbonate dehydratase activity, and Zinc finger, RanBP2-type superfamily
A0A0D3EJY0, A0A0D3EQ27, A0A0D3ER77, A0A0D3ERP3, A0A0D3ERP4, A0A0D3ERP7, A0A0D3ESD7, A0A0D3F3K0, A0A0D3F5Z5, A0A0D3FJN7, A0A0D3FN32, A0A0D3FN68, A0A0D3FVM3, A0A0D3GCL6, A0A0D3GDP4, A0A0D3GIL0, A0A0D3GRH2, A0A0D3GTH1, A0A0D3H0D5, A0A0D3H0D6, A0A0D3H190, A0A0D3H192, A0A0D3H298, A0A0D3H7M5, A0A0D3H7U2, A0A0D3HDE3, A0A0D3HIC6, A0A0D3HRK0, A0A0D3HTQ1 -> Carbonate dehydratase activity, and Zinc finger, RanBP2-type superfamily
A0A0D3ER77, A0A0D3ERP3, A0A0D3ERP4, A0A0D3ERP7, A0A0D3ESD7, A0A0D3F3K0, A0A0D3F5Z5, A0A0D3FVM3, A0A0D3GIL0, A0A0D3GRH2, A0A0D3H0D5, A0A0D3H0D6, A0A0D3H190, A0A0D3H192, A0A0D3H7M5, A0A0D3H7U2, A0A0D3HIC6, A0A0D3HRK0 -> Carbonate dehydratase activity, and Phosphoenolpyruvate carboxylase activity
A0A0D3ERP3, A0A0D3ERP4, A0A0D3ERP7, A0A0D3ESD7, A0A0D3F5Z5, A0A0D3FVM3, A0A0D3H190, A0A0D3H192, A0A0D3H7M5, A0A0D3H7U2, A0A0D3HIC6, A0A0D3HRK0 -> Carbonate dehydratase activity
A0A0D3ERP7, A0A0D3ESD7, A0A0D3H192, A0A0D3H7U2, A0A0D3HIC6 -> Carbonic anhydrase, and Eukaryotic-type carbonic anhydrase
A0A0D3GCL6, A0A0D3GDP4, A0A0D3H298, A0A0D3HDE3, A0A0D3HTQ1 -> tyrosyl-DNA phosphodiesterase activity, and WLM domain
A0A0D3EX02, A0A0D3F9X3, A0A0D3FA55, A0A0D3G6I5, A0A0D3GKR5, A0A0D3GKX2, A0A0D3GQI8, A0A0D3GQU5, A0A0D3GXX1, A0A0D3H2E8, A0A0D3H6T0, A0A0D3HCV3, A0A0D3HSU1 -> Rubisco LSMT, substrate-binding domain superfamily, and MINDY deubiquitinase
A0A0D3FA55, A0A0D3GKR5, A0A0D3GKX2, A0A0D3GQU5, A0A0D3GXX1, A0A0D3H2E8, A0A0D3HSU1 -> MINDY deubiquitinase, and Rubisco LSMT substrate-binding
A0A0D3G6C4, A0A0D3H3C9, A0A0D3H8Q8, A0A0D3HNU5, A0A0D3HX54 -> Myb/SANT-like DNA-binding domain, and Domain associated with HOX domains
A0A0D3EM26, A0A0D3EMC4, A0A0D3ET12, A0A0D3G960, A0A0D3G962, A0A0D3GAC1, A0A0D3HWA0 -> Uncharacterized
A0A0D3EX98, A0A0D3FMY6, A0A0D3FPC5, A0A0D3G7M7, A0A0D3G7U2, A0A0D3GFH2, A0A0D3GPA1, A0A0D3H667, A0A0D3H6G6, A0A0D3HJ67 -> Mixed, incl. EDS1, EP domain, and Regulation of floral organ abscission
A0A0D3F9C5, A0A0D3FF79, A0A0D3FKP6, A0A0D3GVP1, A0A0D3H0J5 -> Mixed, incl. Transcription factor AIG1-like, and Protein BREVIS RADIX-like
A0A0D3G7U2, A0A0D3GFH2, A0A0D3H667, A0A0D3H6G6, A0A0D3HJ67 -> EDS1, EP domain, and Regulation of floral organ abscission
A0A0D3EY37, A0A0D3F8J8, A0A0D3G8H8, A0A0D3GW68, A0A0D3HP47 -> Mixed, incl. Zinc finger, RING-H2-type, and ADF/Cofilin
A0A0D3ENX5, A0A0D3F2Z2, A0A0D3G1S4, A0A0D3G7C0, A0A0D3GKR2, A0A0D3GXZ3, A0A0D3H1N7, A0A0D3H835, A0A0D3HC21, A0A0D3HKR1, A0A0D3HUK2 -> Mixed, incl. E3 ubiquitin-protein ligase MGRN1/RNF157-like, and Probable E3 ubiquitin-protein ligase XERICO-like
A0A0D3ENX5, A0A0D3G1S4, A0A0D3G7C0, A0A0D3GXZ3, A0A0D3HC21, A0A0D3HKR1 -> E3 ubiquitin-protein ligase MGRN1/RNF157-like, and Positive regulation of hydrogen peroxide metabolic process
A0A0D3F2Z2, A0A0D3GKR2, A0A0D3H1N7, A0A0D3H835, A0A0D3HUK2 -> Probable E3 ubiquitin-protein ligase XERICO-like, and Transmembrane amino acid transporter protein
A0A0D3EQD3, A0A0D3F2L0, A0A0D3F2N7, A0A0D3H160, A0A0D3HBV8 -> Mixed, incl. Coenzyme A transport, and EF hand
A0A0D3EIV0, A0A0D3EKG3, A0A0D3ERF2, A0A0D3ETP5, A0A0D3FLY9, A0A0D3FNY9, A0A0D3GA02, A0A0D3GEM6, A0A0D3GIN5, A0A0D3GMX3, A0A0D3GUX9, A0A0D3GV55, A0A0D3H1F8, A0A0D3HWX8 -> Mixed, incl. Cysteine oxygenase/2-aminoethanethiol dioxygenase, and Heat shock factor
A0A0D3EIV0, A0A0D3FNY9, A0A0D3GIN5, A0A0D3GMX3, A0A0D3GV55, A0A0D3H1F8 -> Mixed, incl. Heat shock factor, and Homeobox-leucine zipper protein, class I, plant
A0A0D3EKG3, A0A0D3ERF2, A0A0D3ETP5, A0A0D3FLY9, A0A0D3GUX9 -> Cysteine oxygenase/2-aminoethanethiol dioxygenase, and E3 ubiquitin-protein ligase RING1-like
A0A0D3EX98, A0A0D3FMY6, A0A0D3FPC5, A0A0D3G7M7, A0A0D3GPA1 -> Receptor serine/threonine kinase binding, and Receptor-like protein kinase ANXUR1-like
A0A0D3ERB1, A0A0D3EUF0, A0A0D3F598, A0A0D3F5G9, A0A0D3F5Y1, A0A0D3FV02, A0A0D3FV03, A0A0D3G1T3, A0A0D3G7U5, A0A0D3G8J0, A0A0D3GMQ6, A0A0D3GQM1, A0A0D3GVL3, A0A0D3GVV6, A0A0D3H760, A0A0D3HRA2 -> Mixed, incl. AN1-like Zinc finger, and Kelch repeat F-box protein SAGL1-like
A0A0D3F598, A0A0D3F5Y1, A0A0D3G7U5, A0A0D3G8J0, A0A0D3GVV6, A0A0D3H760, A0A0D3HRA2 -> Mixed, incl. Gastrulation, and Cellular response to freezing
A0A0D3F5G9, A0A0D3FV02, A0A0D3FV03, A0A0D3GQM1, A0A0D3GVL3 -> Kelch repeat F-box protein SAGL1-like, and VHS domain
A0A0D3EKF6, A0A0D3EL09, A0A0D3EQP5, A0A0D3ETB7, A0A0D3EU36, A0A0D3EV60, A0A0D3EX38, A0A0D3EX85, A0A0D3EY98, A0A0D3F109, A0A0D3F2D6, A0A0D3F630, A0A0D3F6L8, A0A0D3FDD3, A0A0D3FPU9, A0A0D3FQK7, A0A0D3FSU2, A0A0D3FSU4, A0A0D3G028, A0A0D3G029, A0A0D3G031, A0A0D3G032, A0A0D3G033, A0A0D3G1C7, A0A0D3G1Z4, A0A0D3G3T0, A0A0D3G7K1, A0A0D3G8B5, A0A0D3G9B4, A0A0D3GAI1, A0A0D3GFK7, A0A0D3GHS0, A0A0D3GII2, A0A0D3GJZ0, A0A0D3GNI7, A0A0D3GRJ4, A0A0D3GSL3, A0A0D3GWY4, A0A0D3H0E9, A0A0D3H0I1, A0A0D3H4F8, A0A0D3H4J7, A0A0D3H7S7, A0A0D3H8Y6, A0A0D3HE17, A0A0D3HHY4, A0A0D3HLZ3, A0A0D3HLZ7, A0A0D3HML2, A0A0D3HPX9, A0A0D3HUD2 -> Mixed, incl. Wound-induced protein, and Defensin, plant
A0A0D3EKF6, A0A0D3EL09, A0A0D3EQP5, A0A0D3ETB7, A0A0D3EU36, A0A0D3EV60, A0A0D3EX38, A0A0D3EX85, A0A0D3EY98, A0A0D3F109, A0A0D3F2D6, A0A0D3F630, A0A0D3F6L8, A0A0D3FPU9, A0A0D3FQK7, A0A0D3FSU2, A0A0D3FSU4, A0A0D3G028, A0A0D3G029, A0A0D3G031, A0A0D3G032, A0A0D3G033, A0A0D3G1C7, A0A0D3G1Z4, A0A0D3G7K1, A0A0D3G9B4, A0A0D3GAI1, A0A0D3GFK7, A0A0D3GHS0, A0A0D3GII2, A0A0D3GJZ0, A0A0D3GNI7, A0A0D3GRJ4, A0A0D3GSL3, A0A0D3GWY4, A0A0D3H0E9, A0A0D3H4F8, A0A0D3H7S7, A0A0D3H8Y6, A0A0D3HE17, A0A0D3HHY4, A0A0D3HLZ3, A0A0D3HLZ7, A0A0D3HML2, A0A0D3HPX9, A0A0D3HUD2 -> Mixed, incl. Wound-induced protein, and Defensin, plant
A0A0D3EKF6, A0A0D3EL09, A0A0D3EQP5, A0A0D3ETB7, A0A0D3EU36, A0A0D3EV60, A0A0D3EX38, A0A0D3EX85, A0A0D3EY98, A0A0D3F109, A0A0D3F2D6, A0A0D3F6L8, A0A0D3FQK7, A0A0D3FSU2, A0A0D3FSU4, A0A0D3G029, A0A0D3G031, A0A0D3G032, A0A0D3G033, A0A0D3G1C7, A0A0D3G1Z4, A0A0D3G7K1, A0A0D3G9B4, A0A0D3GFK7, A0A0D3GHS0, A0A0D3GII2, A0A0D3GJZ0, A0A0D3GNI7, A0A0D3GSL3, A0A0D3GWY4, A0A0D3H0E9, A0A0D3H4F8, A0A0D3H7S7, A0A0D3H8Y6, A0A0D3HHY4, A0A0D3HLZ3, A0A0D3HLZ7, A0A0D3HML2, A0A0D3HPX9, A0A0D3HUD2 -> Mixed, incl. Wound-induced protein, and Defensin, plant
A0A0D3EKF6, A0A0D3EQP5, A0A0D3ETB7, A0A0D3EU36, A0A0D3EV60, A0A0D3EX85, A0A0D3EY98, A0A0D3F109, A0A0D3F2D6, A0A0D3F6L8, A0A0D3FQK7, A0A0D3FSU2, A0A0D3FSU4, A0A0D3G029, A0A0D3G031, A0A0D3G032, A0A0D3G033, A0A0D3G1C7, A0A0D3G1Z4, A0A0D3GFK7, A0A0D3GHS0, A0A0D3GJZ0, A0A0D3GNI7, A0A0D3GSL3, A0A0D3GWY4, A0A0D3H4F8, A0A0D3H7S7, A0A0D3H8Y6, A0A0D3HHY4, A0A0D3HLZ3, A0A0D3HLZ7, A0A0D3HML2, A0A0D3HUD2 -> Mixed, incl. Wound-induced protein, and Defensin, plant
A0A0D3EU36, A0A0D3EX85, A0A0D3EY98, A0A0D3F109, A0A0D3F2D6, A0A0D3F6L8, A0A0D3FQK7, A0A0D3FSU4, A0A0D3G029, A0A0D3G031, A0A0D3G032, A0A0D3G1C7, A0A0D3G1Z4, A0A0D3GFK7, A0A0D3GHS0, A0A0D3GJZ0, A0A0D3GNI7, A0A0D3GSL3, A0A0D3GWY4, A0A0D3H4F8, A0A0D3H7S7, A0A0D3H8Y6, A0A0D3HHY4, A0A0D3HLZ3, A0A0D3HLZ7, A0A0D3HML2, A0A0D3HUD2 -> Mixed, incl. Wound-induced protein, and Defensin, plant
A0A0D3EY98, A0A0D3F109, A0A0D3F6L8, A0A0D3FQK7, A0A0D3G029, A0A0D3G031, A0A0D3G1C7, A0A0D3G1Z4, A0A0D3GFK7, A0A0D3GHS0, A0A0D3GJZ0, A0A0D3GNI7, A0A0D3GSL3, A0A0D3GWY4, A0A0D3H4F8, A0A0D3H7S7, A0A0D3H8Y6, A0A0D3HHY4, A0A0D3HLZ3, A0A0D3HLZ7, A0A0D3HUD2 -> Mixed, incl. Wound-induced protein, and VQ motif-containing protein 8/17/18/20/21/25
A0A0D3EY98, A0A0D3F109, A0A0D3F6L8, A0A0D3FQK7, A0A0D3G029, A0A0D3G031, A0A0D3G1Z4, A0A0D3GFK7, A0A0D3GHS0, A0A0D3GJZ0, A0A0D3GNI7, A0A0D3GSL3, A0A0D3H7S7, A0A0D3HHY4, A0A0D3HLZ3, A0A0D3HUD2 -> Mixed, incl. Wound-induced protein, and Methyl jasmonate esterase activity
A0A0D3EY98, A0A0D3F6L8, A0A0D3FQK7, A0A0D3G029, A0A0D3G031, A0A0D3GFK7, A0A0D3GNI7, A0A0D3GSL3, A0A0D3H7S7, A0A0D3HHY4, A0A0D3HLZ3 -> Mixed, incl. Wound-induced protein, and Methyl jasmonate esterase activity
A0A0D3FQK7, A0A0D3GNI7, A0A0D3GSL3, A0A0D3H7S7, A0A0D3HLZ3 -> Mixed, incl. Methyl jasmonate esterase activity, and Alpha/beta hydrolase fold
